Pathway: Pyruvate metabolism - Desulfonema magnum
KEGG pathway dmm00620
Organism: Desulfonema magnum (Prokaryotes > Bacteria > Thermodesulfobacteriota > Desulfonema)
Derived from the reference map by orthology, which does not show that the pathway is active here.
Class: Metabolism > Carbohydrate metabolism

Pyruvate oxidation, pyruvate => acetyl-CoA (module M00307, complete in this genome):
1) Pyruvate + Thiamin diphosphate => 2-(alpha-Hydroxyethyl)thiamine diphosphate. Reaction R00014. No gene is listed for this step.
2) 2-(alpha-Hydroxyethyl)thiamine diphosphate + Enzyme N6-(lipoyl)lysine => [Dihydrolipoyllysine-residue acetyltransferase] S-acetyldihydrolipoyllysine + Thiamin diphosphate. Reaction R03270. No gene is listed for this step.
3) [Dihydrolipoyllysine-residue acetyltransferase] S-acetyldihydrolipoyllysine <=> Acetyl-CoA + Enzyme N6-(dihydrolipoyl)lysine. Reaction R02569. No gene is listed for this step.
* Alternative to steps 1-3: Pyruvate => Acetyl-CoA. Pyruvate + CoA + NAD+ <=> Acetyl-CoA + CO2 + NADH + H+ (R00209, EC 1.2.1.104). Catalysed by dihydrolipoyl dehydrogenase: lpdA (dnm_035360), ipdA (dnm_064090). Alternatively: 2 Reduced ferredoxin + Acetyl-CoA + CO2 + 2 H+ <=> 2 Oxidized ferredoxin + Pyruvate + CoA (R01196, EC 1.2.7.1, 1.2.7.11). Catalysed by pyruvate ferredoxin oxidoreductase alpha subunit: porA (dnm_022420); pyruvate ferredoxin oxidoreductase gamma subunit: porC (dnm_022440); 2-oxoglutarate/2-oxoacid ferredoxin oxidoreductase subunit alpha: dnm_032550, korA1 (dnm_058640), korA2 (dnm_069410); 2-oxoglutarate/2-oxoacid ferredoxin oxidoreductase subunit beta: dnm_032540, korB1 (dnm_058650), korB2 (dnm_069400); pyruvate-ferredoxin/flavodoxin oxidoreductase: por1 (dnm_042800), por2 (dnm_078040). Alternatively: Pyruvate + CoA + Oxidized flavodoxin <=> Acetyl-CoA + CO2 + Reduced flavodoxin (R10866, EC 1.2.8.1). Catalysed by pyruvate-ferredoxin/flavodoxin oxidoreductase: por1, por2.
4) Enzyme N6-(dihydrolipoyl)lysine <=> Enzyme N6-(lipoyl)lysine. Enzyme N6-(dihydrolipoyl)lysine + NAD+ <=> Enzyme N6-(lipoyl)lysine + NADH + H+ (R07618, EC 1.8.1.4). Catalysed by dihydrolipoyl dehydrogenase: lpdA, ipdA.

CAM (Crassulacean acid metabolism), dark (module M00168, complete in this genome):
1) Phosphoenolpyruvate + CO2 => Oxaloacetate. Orthophosphate + Oxaloacetate <=> H2O + Phosphoenolpyruvate + CO2 (R00345, EC 4.1.1.31). Catalysed by phosphoenolpyruvate carboxylase: ppc (dnm_096230).
2) Oxaloacetate <=> (S)-Malate. (S)-Malate + NAD+ <=> Oxaloacetate + NADH + H+ (R00342, EC 1.1.1.37). Catalysed by malate dehydrogenase: mdh1 (dnm_042790), mdh2 (dnm_059240).

Further reactions:
* Pyruvate <=> Phosphoenolpyruvate. ATP + Pyruvate + Orthophosphate <=> AMP + Phosphoenolpyruvate + Diphosphate (R00206, EC 2.7.9.1). Catalysed by pyruvate, orthophosphate dikinase: ppdK (dnm_072800), dnm_092260.
* Phosphoenolpyruvate => Pyruvate. ATP + Pyruvate <=> ADP + Phosphoenolpyruvate (R00200, EC 2.7.1.40). Catalysed by pyruvate kinase: pyk (dnm_064270).
* Acetyl phosphate => Acetate. Acetyl phosphate + H2O <=> Acetate + Orthophosphate (R00317, EC 3.6.1.7). Catalysed by acylphosphatase: acyP (dnm_055070).
* Acetate <=> Acetyl-CoA. ATP + Acetate + CoA <=> ADP + Acetyl-CoA + Orthophosphate (R00229, EC 6.2.1.13). Catalysed by acetate---CoA ligase (ADP-forming): dnm_025880.
* Acetate <=> Acetyl adenylate. ATP + Acetate <=> Diphosphate + Acetyl adenylate (R00316, EC 6.2.1.1). Catalysed by acetyl-CoA synthetase: acsA1 (dnm_026500), acsA3 (dnm_085720), dnm_085800.
* Acetyl adenylate <=> Acetyl-CoA. Acetyl adenylate + CoA <=> AMP + Acetyl-CoA (R00236, EC 6.2.1.1). Catalysed by acetyl-CoA synthetase: acsA1, acsA3, dnm_085800.
* Acetyl-CoA => Acetoacetyl-CoA. 2 Acetyl-CoA <=> CoA + Acetoacetyl-CoA (R00238, EC 2.3.1.9). Catalysed by acetyl-CoA C-acetyltransferase: thlA1 (dnm_019900), thlA2 (dnm_036520), atoB (dnm_054760), dnm_055560, dnm_072130.
* Pyruvate => Oxaloacetate. ATP + Pyruvate + HCO3- <=> ADP + Orthophosphate + Oxaloacetate (R00344, EC 6.4.1.1). Catalysed by pyruvate carboxylase subunit B: dnm_059070.
* Acetyl-CoA => alpha-Isopropylmalate. alpha-Isopropylmalate + CoA <=> Acetyl-CoA + 3-Methyl-2-oxobutanoic acid + H2O (R01213, EC 2.3.3.13). Catalysed by 2-isopropylmalate synthase: leuA (dnm_015080), cimA (dnm_015100).
* Phosphoenolpyruvate => Pyruvate. Nucleoside triphosphate + Pyruvate <=> NDP + Phosphoenolpyruvate (R02320, EC 2.7.1.40). Catalysed by pyruvate kinase: pyk.
* Oxaloacetate <=> Phosphoenolpyruvate. GTP + Oxaloacetate <=> GDP + Phosphoenolpyruvate + CO2 (R00431, EC 4.1.1.32). Catalysed by phosphoenolpyruvate carboxykinase (GTP): pckG (dnm_061870).
* Oxaloacetate <=> Phosphoenolpyruvate. ITP + Oxaloacetate <=> IDP + Phosphoenolpyruvate + CO2 (R00726, EC 4.1.1.32). Catalysed by phosphoenolpyruvate carboxykinase (GTP): pckG.
* Oxaloacetate => Pyruvate. Oxaloacetate + 2 Sodium cation <=> Pyruvate + CO2 + 2 Sodium cation (R12212, EC 7.2.4.2). Catalysed by carboxybiotin decarboxylase: oadB (dnm_094120).
* (S)-Malate <=> Fumarate. (S)-Malate <=> Fumarate + H2O (R01082, EC 4.2.1.2). Catalysed by fumarate hydratase, class I: fumA (dnm_078000); fumarate hydratase, class II: fumC (dnm_099370).
* (R)-S-Lactoylglutathione => (R)-Lactate. (R)-S-Lactoylglutathione + H2O <=> Glutathione + (R)-Lactate (R01736, EC 3.1.2.6). Catalysed by hydroxyacylglutathione hydrolase: dnm_013390, dnm_028170, dnm_058160.

Compounds on the reference map, across all species:
Pyruvate; Acetyl-CoA; Acetate; Oxaloacetate; Succinate; Formate; Thiamin diphosphate; Phosphoenolpyruvate; Malonyl-CoA; Acetaldehyde; Fumarate; (S)-Malate; (S)-Lactate; Acetyl phosphate; (R)-Lactate; Acetoacetyl-CoA; (S)-Lactaldehyde; Ethanol; Methylglyoxal; (R)-Lactaldehyde; (R)-2-Hydroxybutane-1,2,4-tricarboxylate; (R)-2-Ethylmalate; alpha-Isopropylmalate; Acetylenedicarboxylate; (R)-S-Lactoylglutathione; 2-Hydroxyethylenedicarboxylate; 2-(alpha-Hydroxyethyl)thiamine diphosphate; Acetyl adenylate; 2-Propylmalate; Enzyme N6-(lipoyl)lysine; Enzyme N6-(dihydrolipoyl)lysine; [Dihydrolipoyllysine-residue acetyltransferase] S-acetyldihydrolipoyllysine

Modules complete in this genome:
* CAM (Crassulacean acid metabolism), dark (M00168)
* Pyruvate oxidation, pyruvate => acetyl-CoA (M00307)

Related pathways:
* Glycolysis / Gluconeogenesis; Citrate cycle (TCA cycle); Fatty acid biosynthesis; Alanine, aspartate and glutamate metabolism; Glycine, serine and threonine metabolism; Valine, leucine and isoleucine biosynthesis; Lysine biosynthesis; Glyoxylate and dicarboxylate metabolism; Propanoate metabolism; Butanoate metabolism; Nicotinate and nicotinamide metabolism
